A KEGG organism pathway
Organism: Candidatus Nitrosopumilus sediminis (Prokaryotes > Archaea > Nitrososphaerota > Nitrosopumilus)
The steps and any description are KEGG's general ones. This genome's genes are matched to them by orthology.

## Genes
- NSED_01945: preprotein translocase subunit SecY [K03076]
- NSED_02675: GTP-binding signal recognition particle [K03106; EC 3.6.5.4]
- NSED_01910: signal recognition particle-docking protein FtsY [K03110]
- NSED_01865: hypothetical protein [K07342]
- NSED_02610: signal recognition particle subunit SRP19 [K03105]
- NSED_04300: sec-independent translocation protein mttA/Hcf106 [K03116]
- NSED_07300: sec-independent translocation protein mttA/Hcf106 [K03116]
- NSED_04305: Sec-independent protein translocase subunit TatC [K03118]
- NSED_00845: peptidase S26B, signal peptidase [K13280; EC 3.4.21.89]

This pathway is Protein export - Candidatus Nitrosopumilus sediminis.
KEGG pathway nir03060
Class: Genetic Information Processing > Folding, sorting and degradation

The protein export is the active transport of proteins from the cytoplasm to the exterior of the cell, or to the periplasmic compartment in Gram-negative bacteria. The sec dependent pathway is the general protein export system that transports newly synthesized proteins into or across the cell membrane. The translocation channel is formed from a conserved trimeric membrane protein complex, called the Sec61/SecY complex. The twin-arginine translocation (Tat) pathway is another protein transport system that transports folded proteins in bacteria, archaea, and chloroplasts. Many Tat systems comprise three functionally different membrane proteins, TatA, TatB, and TatC, but TatA and TatE seem to have overlapping functions, with TatA having by far the more important role.
